L-serine biosynthesis in Paractinoplanes atraurantiacus

Class: Amino-acid biosynthesis. Proteins placed by automatic annotation (unreviewed entries).

Sub-pathway: L-serine from 3-phospho-D-glycerate
Step 1 of 3: phosphoglycerate dehydrogenase (EC 1.1.1.95); 2-oxoglutarate reductase (EC 1.1.1.399). Genes: SAMN05421748_1011043 (A0A285FN79), SAMN05421748_103465 (A0A285H4S9)
  (2R)-3-phosphoglycerate + NAD(+) = 3-phosphooxypyruvate + NADH + H(+) [RHEA:12641]
  (R)-2-hydroxyglutarate + NAD(+) = 2-oxoglutarate + NADH + H(+) [RHEA:49612]
Step 2 of 3: phosphoserine transaminase (EC 2.6.1.52). Genes: SAMN05421748_13816 (A0A285KFA2)
  O-phospho-L-serine + 2-oxoglutarate = 3-phosphooxypyruvate + L-glutamate [RHEA:14329]
  4-(phosphooxy)-L-threonine + 2-oxoglutarate = (R)-3-hydroxy-2-oxo-4-phosphooxybutanoate + L-glutamate [RHEA:16573]
